Thiamine metabolism - Ilyobacter polytropus
KEGG pathway ipo00730
Organism: Ilyobacter polytropus (Prokaryotes > Bacteria > Fusobacteriota > Ilyobacter)
Projected from a reference pathway through KEGG orthologs, so not all of it need apply to this organism.
Class: Metabolism > Metabolism of cofactors and vitamins

[Thiamine biosynthesis, prokaryotes, AIR (+ DXP/tyrosine) => TMP/TPP (module M00127, partly present)]
1. Sulfur-carrier protein => Adenylyl-[sulfur-carrier protein]. Sulfur-carrier protein + ATP <=> Adenylyl-[sulfur-carrier protein] + Diphosphate (R07459, EC 2.7.7.73). Catalysed by sulfur carrier protein ThiS adenylyltransferase: Ilyop_1185.
2. Adenylyl-[sulfur-carrier protein] => Thiocarboxy-[sulfur-carrier protein]. Reaction R07461. No gene is listed for this step.
3. New starting compound: L-Tyrosine => Iminoglycine. L-Tyrosine + S-Adenosyl-L-methionine + Reduced acceptor <=> Iminoglycine + 4-Cresol + 5'-Deoxyadenosine + L-Methionine + Acceptor (R10246, EC 4.1.99.19). Catalysed by 2-iminoacetate synthase: Ilyop_0481, Ilyop_1184.
4. 1-Deoxy-D-xylulose 5-phosphate + Iminoglycine + Thiocarboxy-[sulfur-carrier protein] => 2-[(2R,5Z)-2-Carboxy-4-methylthiazol-5(2H)-ylidene]ethyl phosphate. 1-Deoxy-D-xylulose 5-phosphate + Iminoglycine + Thiocarboxy-[sulfur-carrier protein] <=> 2-[(2R,5Z)-2-Carboxy-4-methylthiazol-5(2H)-ylidene]ethyl phosphate + Sulfur-carrier protein + 2 H2O (R10247, EC 2.8.1.10). Catalysed by thiazole synthase: Ilyop_1183.
5. 2-[(2R,5Z)-2-Carboxy-4-methylthiazol-5(2H)-ylidene]ethyl phosphate => 2-(2-Carboxy-4-methylthiazol-5-yl)ethyl phosphate. Reaction R09977. No gene is listed for this step.
6. New starting compound: Aminoimidazole ribotide => 4-Amino-2-methyl-5-(phosphooxymethyl)pyrimidine. Aminoimidazole ribotide + S-Adenosyl-L-methionine <=> 4-Amino-2-methyl-5-(phosphooxymethyl)pyrimidine + 5'-Deoxyadenosine + L-Methionine + Formate + CO (R03472, EC 4.1.99.17). Catalysed by phosphomethylpyrimidine synthase: Ilyop_1181.
7. 4-Amino-2-methyl-5-(phosphooxymethyl)pyrimidine => 4-Amino-5-hydroxymethyl-2-methylpyrimidine diphosphate. Reaction R04509. No gene is listed for this step.
8. 4-Amino-5-hydroxymethyl-2-methylpyrimidine diphosphate + 2-(2-Carboxy-4-methylthiazol-5-yl)ethyl phosphate => Thiamin monophosphate. 4-Amino-5-hydroxymethyl-2-methylpyrimidine diphosphate + 2-(2-Carboxy-4-methylthiazol-5-yl)ethyl phosphate <=> Thiamin monophosphate + Diphosphate + CO2 (R10712, EC 2.5.1.3). Catalysed by thiamine-phosphate pyrophosphorylase: Ilyop_1186.
9. Thiamin monophosphate => Thiamin diphosphate. Reaction R00617. No gene is listed for this step.

[Further reactions]
  Thiamin monophosphate => Thiamine. Thiamin monophosphate + H2O <=> Thiamine + Orthophosphate (R02135, EC 3.1.3.100). Catalysed by ribosome biogenesis GTPase / thiamine phosphate phosphatase: Ilyop_1317.
  Thiamine => Thiamin diphosphate. ATP + Thiamine <=> AMP + Thiamin diphosphate (R00619, EC 2.7.6.2). Catalysed by thiamine pyrophosphokinase: Ilyop_1344.
  4-Amino-5-hydroxymethyl-2-methylpyrimidine diphosphate + 4-Methyl-5-(2-phosphooxyethyl)thiazole => Thiamin monophosphate. 4-Amino-5-hydroxymethyl-2-methylpyrimidine diphosphate + 4-Methyl-5-(2-phosphooxyethyl)thiazole <=> Diphosphate + Thiamin monophosphate (R03223, EC 2.5.1.3). Catalysed by thiamine-phosphate pyrophosphorylase: Ilyop_1186.
  Thiamin diphosphate => Thiamin monophosphate. Thiamin diphosphate + H2O <=> Thiamin monophosphate + Orthophosphate (R00615, EC 3.6.1.-). Catalysed by ribosome biogenesis GTPase / thiamine phosphate phosphatase: Ilyop_1317.
  Thiamin diphosphate => Thiamin triphosphate. Thiamin diphosphate + ADP <=> Thiamin triphosphate + AMP (R11319, EC 2.7.4.3). Catalysed by adenylate kinase: Ilyop_1789.
  D-Glyceraldehyde 3-phosphate + Pyruvate => 1-Deoxy-D-xylulose 5-phosphate. Pyruvate + D-Glyceraldehyde 3-phosphate <=> 1-Deoxy-D-xylulose 5-phosphate + CO2 (R05636, EC 2.2.1.7). Catalysed by 1-deoxy-D-xylulose-5-phosphate synthase: Ilyop_1716.
  [Enzyme]-cysteine + L-Cysteine => [Enzyme]-S-sulfanylcysteine. [Enzyme]-cysteine + L-Cysteine <=> [Enzyme]-S-sulfanylcysteine + L-Alanine (R07460, EC 2.8.1.7). Catalysed by cysteine desulfurase: Ilyop_1753, Ilyop_2793.
